Pathway: Styrene degradation - Dermabacter hominis
KEGG pathway dhm00643
Organism: Dermabacter hominis (Prokaryotes > Bacteria > Actinomycetota > Dermabacter)
Genes are placed on KEGG's reference pathway by orthology. The organism may not use every step.
Class: Metabolism > Xenobiotics biodegradation and metabolism

[Reactions]
Acrylamide => Acrylic acid. Acrylic acid + Ammonia <=> Acrylamide + H2O (R05551, EC 3.5.1.4). Catalysed by amidase: CYJ49_004700.
2-Phenylacetamide => Phenylacetic acid. 2-Phenylacetamide + H2O <=> Phenylacetic acid + Ammonia (R02540, EC 3.5.1.4). Catalysed by amidase: CYJ49_004700.
